Organism: Wylensekiella montiformis. Proteins placed by automatic annotation (unreviewed entries).

Sub-pathway: 2-hydroxy-3-oxobutyl phosphate from D-ribulose 5-phosphate
Step 1 of 1: 3,4-dihydroxy-2-butanone-4-phosphate synthase (EC 4.1.99.12); GTP cyclohydrolase II (EC 3.5.4.25). Genes: ribBA (FYJ78_09970, A0A6I2V1M9)
  D-ribulose 5-phosphate = (2S)-2-hydroxy-3-oxobutyl phosphate + formate + H(+) [RHEA:18457]
  GTP + 4 H2O = 2,5-diamino-6-hydroxy-4-(5-phosphoribosylamino)-pyrimidine + formate + 2 phosphate + 3 H(+) [RHEA:23704]

Sub-pathway: 5-amino-6-(D-ribitylamino)uracil from GTP
Step 2 of 4: diaminohydroxyphosphoribosylaminopyrimidine deaminase (EC 3.5.4.26); 5-amino-6-(5-phosphoribosylamino)uracil reductase (EC 1.1.1.193); 2,5-diamino-6-(ribosylamino)-4(3H)-pyrimidinone 5'-phosphate reductase (EC 1.1.1.302). Genes: ribD (FYJ78_09980, A0A6I2UTE9)
  2,5-diamino-6-hydroxy-4-(5-phosphoribosylamino)-pyrimidine + H2O + H(+) = 5-amino-6-(5-phospho-D-ribosylamino)uracil + NH4(+) [RHEA:21868]
  5-amino-6-(5-phospho-D-ribitylamino)uracil + NADP(+) = 5-amino-6-(5-phospho-D-ribosylamino)uracil + NADPH + H(+) [RHEA:17845]
  2,5-diamino-6-(1-D-ribitylamino)pyrimidin-4(3H)-one 5'-phosphate + NADP(+) = 2,5-diamino-6-(1-D-ribosylamino)pyrimidin-4(3H)-one 5'-phosphate + NADPH + H(+) [RHEA:27278]
  2,5-diamino-6-(1-D-ribitylamino)pyrimidin-4(3H)-one 5'-phosphate + NAD(+) = 2,5-diamino-6-(1-D-ribosylamino)pyrimidin-4(3H)-one 5'-phosphate + NADH + H(+) [RHEA:27274]

Sub-pathway: riboflavin from 2-hydroxy-3-oxobutyl phosphate and 5-amino-6-(D-ribitylamino)uracil
Step 1 of 2: 6,7-dimethyl-8-ribityllumazine synthase (EC 2.5.1.78). Genes: ribH (FYJ78_09965, A0A6I2UYR0)
  (2S)-2-hydroxy-3-oxobutyl phosphate + 5-amino-6-(D-ribitylamino)uracil = 6,7-dimethyl-8-(1-D-ribityl)lumazine + phosphate + 2 H2O + H(+) [RHEA:26152]

Pathway: riboflavin biosynthesis (cofactor biosynthesis) in Wylensekiella montiformis.
